Gut microbiome atlas model msp_0741: Alanine, aspartate and glutamate metabolism
Organism: unclassified Sutterella (metagenomic species pangenome msp_0741)
10 reactions.
The model file names no subsystems; reactions are grouped by the subsystem or pathway that their identifiers have in BiGG, VMH, KEGG or MetaCyc, so a group may be only a fragment of its pathway.

1. L-Asparagine amidohydrolase, EC 3.5.1.1, 3.5.1.38
   H2O + L-Asparagine => NH3 + L-Aspartate  (cytosol)

2. L-Aspartate ammonia-lyase, EC 3.5.1.38, 4.3.1.1
   L-Aspartate => NH3 + Fumarate  (cytosol)

3. L-Aspartate racemase, EC 5.1.1.13
   L-Aspartate <=> D-Aspartate  (cytosol)

4. L-Citrulline:L-aspartate ligase (AMP-forming), EC 6.3.4.5
   ATP + L-Aspartate + Citrulline <=> PPi + AMP + L-Argininosuccinate  (cytosol)

5. N-(L-Argininosuccinate) arginie-lyase, EC 4.3.2.1
   L-Argininosuccinate => L-Arginine + Fumarate  (cytosol)

6. 4-Aminobutanoate:2-oxoglutarate aminotransferase, EC 2.6.1.19
   2-Oxoglutarate + GABA <=> L-Glutamate + 4-Oxobutanoate  (cytosol)

7. L-Glutamate:ammonia ligase (ADP-forming), EC 6.3.1.2
   ATP + NH3 + L-Glutamate => ADP + Phosphate + L-Glutamine + H+  (cytosol)

8. L-Glutamine amidohydrolase, EC 3.5.1.2, 3.5.1.38, 6.3.5.5
   H2O + L-Glutamine => NH3 + L-Glutamate  (cytosol)

9. L-Glutamine:D-fructose-6-phosphate aminotransferase (hexose, EC 2.6.1.16
   L-Glutamine + D-fructose-6-phosphate => L-Glutamate + D-Glucosamine phosphate  (cytosol)

10. Succinate-semialdehyde:NADP+ oxidoreductase, EC 1.2.1.16
   H2O + NADP + 4-Oxobutanoate => NADPH + Succinate + 2 H+  (cytosol)